# Glycerophospholipid metabolism - Chlamydia muridarum Nigg
KEGG pathway cmu00564
Organism: Chlamydia muridarum Nigg (Prokaryotes > Bacteria > Chlamydiota > Chlamydia)
Genes are placed on KEGG's reference pathway by orthology. The organism may not use every step.
Class: Metabolism > Lipid metabolism

[Phosphatidylethanolamine (PE) biosynthesis, PA => PS => PE (module M00093, complete in this genome)]
1) Phosphatidate => CDP-diacylglycerol. CTP + Phosphatidate <=> Diphosphate + CDP-diacylglycerol (R01799, EC 2.7.7.41). Catalysed by phosphatidate cytidylyltransferase: TC_0736.
2) CDP-diacylglycerol => Phosphatidylserine. CDP-diacylglycerol + L-Serine <=> CMP + Phosphatidylserine (R01800, EC 2.7.8.8). Catalysed by CDP-diacylglycerol---serine O-phosphatidyltransferase: TC_0213.
3) Phosphatidylserine => Phosphatidylethanolamine. Phosphatidylserine <=> Phosphatidylethanolamine + CO2 (R02055, EC 4.1.1.65). Catalysed by phosphatidylserine decarboxylase: psd (TC_0072).

[Further reactions]
- sn-Glycerol 3-phosphate <=> Glycerone phosphate. sn-Glycerol 3-phosphate + NAD+ <=> Glycerone phosphate + NADH + H+ (R00842, EC 1.1.1.94). Catalysed by glycerol-3-phosphate dehydrogenase (NAD(P)+): TC_0087.
- 1-Acyl-sn-glycerol 3-phosphate => Phosphatidate. Phosphatidate + CoA <=> 1-Acyl-sn-glycerol 3-phosphate + Acyl-CoA (R02241, EC 2.3.1.51). Catalysed by 1-acyl-sn-glycerol-3-phosphate acyltransferase: TC_0156, TC_0738.
- sn-Glycerol 3-phosphate <=> Glycerone phosphate. sn-Glycerol 3-phosphate + NADP+ <=> Glycerone phosphate + NADPH + H+ (R00844, EC 1.1.1.94). Catalysed by glycerol-3-phosphate dehydrogenase (NAD(P)+): TC_0087.
- sn-Glycerol 3-phosphate => 1-Acyl-sn-glycerol 3-phosphate. sn-Glycerol 3-phosphate + Acyl-CoA <=> 1-Acyl-sn-glycerol 3-phosphate + CoA (R00851, EC 2.3.1.15). Catalysed by glycerol-3-phosphate O-acyltransferase: TC_0192.
- CDP-diacylglycerol => Phosphatidylglycerophosphate. CDP-diacylglycerol + sn-Glycerol 3-phosphate <=> CMP + Phosphatidylglycerophosphate (R01801, EC 2.7.8.5). Catalysed by CDP-diacylglycerol---glycerol-3-phosphate 3-phosphatidyltransferase: pgsA (TC_0180), TC_0783.
- Phosphatidylglycerol => Cardiolipin. 2 Phosphatidylglycerol <=> Cardiolipin + Glycerol (R07390, EC 2.7.8.-). Catalysed by cardiolipin synthase A/B: TC_0433.

[Modules complete in this genome]
- Phosphatidylethanolamine (PE) biosynthesis, PA => PS => PE (M00093)
